7,8-dihydroneopterin triphosphate biosynthesis in Candidatus Micropelagius thuwalensis

Class: Cofactor biosynthesis. Proteins placed by automatic annotation (unreviewed entries).

Sub-pathway: 7,8-dihydroneopterin triphosphate from GTP
Step 1 of 1: GTP cyclohydrolase I (EC 3.5.4.16). Genes: folE (RS24_01066, U2WRA3)
  GTP + H2O = 7,8-dihydroneopterin 3'-triphosphate + formate + H(+) [RHEA:17473]
